ecModel_batch_improved (Yeast-Species-GEMs, ec_Dekkera_bruxellensis_GEM): Reactions with no subsystem (part 7 of 18)
Organism: Brettanomyces bruxellensis
3295 reactions and 604 genes.

- phosphatidylethanolamine (1-18:1, 2-16:1) [lipid particle] => phosphatidylethanolamine (1-18:1, 2-16:1) [endoplasmic reticulum membrane]. phosphatidylethanolamine (1-18:1, 2-16:1) transport, ER membrane-lipid particle (reversible), no gene assigned.
- phosphatidylethanolamine (1-18:1, 2-16:1) [endoplasmic reticulum membrane] => phosphatidylethanolamine (1-18:1, 2-16:1) [mitochondrial membrane]. phosphatidylethanolamine (1-18:1, 2-16:1) transport, mitochondrial membrane-ER membrane (reversible), no gene assigned.
- phosphatidylethanolamine (1-18:1, 2-16:1) [mitochondrial membrane] => phosphatidylethanolamine (1-18:1, 2-16:1) [endoplasmic reticulum membrane]. phosphatidylethanolamine (1-18:1, 2-16:1) transport, mitochondrial membrane-ER membrane, no gene assigned.
- phosphatidylethanolamine (1-18:1, 2-16:1) [endoplasmic reticulum membrane] => phosphatidylethanolamine (1-18:1, 2-16:1) [vacuolar membrane]. phosphatidylethanolamine (1-18:1, 2-16:1) transport, vacuolar membrane-ER membrane (reversible), no gene assigned.
- phosphatidylethanolamine (1-18:1, 2-16:1) [vacuolar membrane] => phosphatidylethanolamine (1-18:1, 2-16:1) [endoplasmic reticulum membrane]. phosphatidylethanolamine (1-18:1, 2-16:1) transport, vacuolar membrane-ER membrane, no gene assigned.
- phosphatidylethanolamine (1-18:1, 2-16:1) => pmet_r_3888 in the endoplasmic reticulum membrane. phosphatidylethanolamine (1-18:1, 2-16:1) transport, ER membrane-cell envelope (arm), encoded by A0A3F2Y2Y9_DEKBR or A0A3F2XZV2_DEKBR or A0A3F2XZY8_DEKBR.
- 3.5162e-11 prot_A0A3F2Y2Y9 [cytoplasm] + pmet_r_3888 [endoplasmic reticulum membrane] => phosphatidylethanolamine (1-18:1, 2-16:1) [cell envelope]. phosphatidylethanolamine (1-18:1, 2-16:1) transport, ER membrane-cell envelope (No1), encoded by A0A3F2Y2Y9_DEKBR.
- phosphatidylethanolamine (1-18:1, 2-16:1) => pmet_r_3888_REV in the cell envelope. phosphatidylethanolamine (1-18:1, 2-16:1) transport, ER membrane-cell envelope (reversible) (arm), encoded by A0A3F2Y2Y9_DEKBR or A0A3F2XZV2_DEKBR or A0A3F2XZY8_DEKBR.
- 3.5162e-11 prot_A0A3F2Y2Y9 [cytoplasm] + pmet_r_3888_REV [cell envelope] => phosphatidylethanolamine (1-18:1, 2-16:1) [endoplasmic reticulum membrane]. phosphatidylethanolamine (1-18:1, 2-16:1) transport, ER membrane-cell envelope (reversible) (No1), encoded by A0A3F2Y2Y9_DEKBR.
- phosphatidylethanolamine (1-18:1, 2-16:1) => pmet_r_3824_REV in the endoplasmic reticulum membrane. phosphatidylethanolamine (1-18:1, 2-16:1) transport, Golgi membrane-ER membrane (reversible) (arm), encoded by A0A3F2Y2Y9_DEKBR or A0A3F2XZV2_DEKBR or A0A3F2XZY8_DEKBR.
- 3.5162e-11 prot_A0A3F2Y2Y9 [cytoplasm] + pmet_r_3824_REV [endoplasmic reticulum membrane] => phosphatidylethanolamine (1-18:1, 2-16:1) [Golgi membrane]. phosphatidylethanolamine (1-18:1, 2-16:1) transport, Golgi membrane-ER membrane (reversible) (No1), encoded by A0A3F2Y2Y9_DEKBR.
- phosphatidylethanolamine (1-18:1, 2-16:1) => pmet_r_3824 in the Golgi membrane. phosphatidylethanolamine (1-18:1, 2-16:1) transport, Golgi membrane-ER membrane (arm), encoded by A0A3F2Y2Y9_DEKBR or A0A3F2XZV2_DEKBR or A0A3F2XZY8_DEKBR.
- 3.5162e-11 prot_A0A3F2Y2Y9 [cytoplasm] + pmet_r_3824 [Golgi membrane] => phosphatidylethanolamine (1-18:1, 2-16:1) [endoplasmic reticulum membrane]. phosphatidylethanolamine (1-18:1, 2-16:1) transport, Golgi membrane-ER membrane (No1), encoded by A0A3F2Y2Y9_DEKBR.
- 3.5162e-11 prot_A0A3F2XZY8 [cytoplasm] + pmet_r_3824 [Golgi membrane] => phosphatidylethanolamine (1-18:1, 2-16:1) [endoplasmic reticulum membrane]. phosphatidylethanolamine (1-18:1, 2-16:1) transport, Golgi membrane-ER membrane (No3), encoded by A0A3F2XZY8_DEKBR.
- 3.5162e-11 prot_A0A3F2XZV2 [cytoplasm] + pmet_r_3824_REV [endoplasmic reticulum membrane] => phosphatidylethanolamine (1-18:1, 2-16:1) [Golgi membrane]. phosphatidylethanolamine (1-18:1, 2-16:1) transport, Golgi membrane-ER membrane (reversible) (No2), encoded by A0A3F2XZV2_DEKBR.
- 3.5162e-11 prot_A0A3F2XZY8 [cytoplasm] + pmet_r_3824_REV [endoplasmic reticulum membrane] => phosphatidylethanolamine (1-18:1, 2-16:1) [Golgi membrane]. phosphatidylethanolamine (1-18:1, 2-16:1) transport, Golgi membrane-ER membrane (reversible) (No3), encoded by A0A3F2XZY8_DEKBR.
- 3.5162e-11 prot_A0A3F2XZV2 [cytoplasm] + pmet_r_3888_REV [cell envelope] => phosphatidylethanolamine (1-18:1, 2-16:1) [endoplasmic reticulum membrane]. phosphatidylethanolamine (1-18:1, 2-16:1) transport, ER membrane-cell envelope (reversible) (No2), encoded by A0A3F2XZV2_DEKBR.
- 3.5162e-11 prot_A0A3F2XZY8 [cytoplasm] + pmet_r_3888_REV [cell envelope] => phosphatidylethanolamine (1-18:1, 2-16:1) [endoplasmic reticulum membrane]. phosphatidylethanolamine (1-18:1, 2-16:1) transport, ER membrane-cell envelope (reversible) (No3), encoded by A0A3F2XZY8_DEKBR.
- 3.5162e-11 prot_A0A3F2XZV2 [cytoplasm] + pmet_r_3888 [endoplasmic reticulum membrane] => phosphatidylethanolamine (1-18:1, 2-16:1) [cell envelope]. phosphatidylethanolamine (1-18:1, 2-16:1) transport, ER membrane-cell envelope (No2), encoded by A0A3F2XZV2_DEKBR.
- 3.5162e-11 prot_A0A3F2XZY8 [cytoplasm] + pmet_r_3888 [endoplasmic reticulum membrane] => phosphatidylethanolamine (1-18:1, 2-16:1) [cell envelope]. phosphatidylethanolamine (1-18:1, 2-16:1) transport, ER membrane-cell envelope (No3), encoded by A0A3F2XZY8_DEKBR.
- 3.5162e-11 prot_A0A3F2XZV2 [cytoplasm] + pmet_r_3825 [Golgi membrane] => phosphatidylethanolamine (1-16:0, 2-18:1) [endoplasmic reticulum membrane]. phosphatidylethanolamine (1-16:0, 2-18:1) transport, Golgi membrane-ER membrane (No2), encoded by A0A3F2XZV2_DEKBR.
- phosphatidylethanolamine (1-16:0, 2-18:1) [endoplasmic reticulum membrane] => 0.718008 phosphatidylethanolamine backbone [endoplasmic reticulum membrane] + 0.256429 C16:0 chain [cytoplasm] + 0.282467 C18:1 chain [cytoplasm]. phosphatidylethanolamine (1-16:0, 2-18:1) [endoplasmic reticulum membrane] SLIME rxn, no gene assigned. NOTES: pseudo-reaction part of the SLIMEr formalism (PR #112); units in mg/gDWh
- phosphatidylethanolamine (1-16:0, 2-18:1) [endoplasmic reticulum membrane] => phosphatidylethanolamine (1-16:0, 2-18:1) [lipid particle]. phosphatidylethanolamine (1-16:0, 2-18:1) transport, ER membrane-lipid particle, no gene assigned.
- phosphatidylethanolamine (1-16:0, 2-18:1) [lipid particle] => phosphatidylethanolamine (1-16:0, 2-18:1) [endoplasmic reticulum membrane]. phosphatidylethanolamine (1-16:0, 2-18:1) transport, ER membrane-lipid particle (reversible), no gene assigned.
- phosphatidylethanolamine (1-16:0, 2-18:1) [endoplasmic reticulum membrane] => phosphatidylethanolamine (1-16:0, 2-18:1) [mitochondrial membrane]. phosphatidylethanolamine (1-16:0, 2-18:1) transport, mitochondrial membrane-ER membrane (reversible), no gene assigned.
- phosphatidylethanolamine (1-16:0, 2-18:1) [mitochondrial membrane] => phosphatidylethanolamine (1-16:0, 2-18:1) [endoplasmic reticulum membrane]. phosphatidylethanolamine (1-16:0, 2-18:1) transport, mitochondrial membrane-ER membrane, no gene assigned.
- phosphatidylethanolamine (1-16:0, 2-18:1) [endoplasmic reticulum membrane] => phosphatidylethanolamine (1-16:0, 2-18:1) [vacuolar membrane]. phosphatidylethanolamine (1-16:0, 2-18:1) transport, vacuolar membrane-ER membrane (reversible), no gene assigned.
- phosphatidylethanolamine (1-16:0, 2-18:1) [vacuolar membrane] => phosphatidylethanolamine (1-16:0, 2-18:1) [endoplasmic reticulum membrane]. phosphatidylethanolamine (1-16:0, 2-18:1) transport, vacuolar membrane-ER membrane, no gene assigned.
- phosphatidylethanolamine (1-16:0, 2-18:1) => pmet_r_3889 in the endoplasmic reticulum membrane. phosphatidylethanolamine (1-16:0, 2-18:1) transport, ER membrane-cell envelope (arm), encoded by A0A3F2Y2Y9_DEKBR or A0A3F2XZV2_DEKBR or A0A3F2XZY8_DEKBR.
- 3.5162e-11 prot_A0A3F2Y2Y9 [cytoplasm] + pmet_r_3889 [endoplasmic reticulum membrane] => phosphatidylethanolamine (1-16:0, 2-18:1) [cell envelope]. phosphatidylethanolamine (1-16:0, 2-18:1) transport, ER membrane-cell envelope (No1), encoded by A0A3F2Y2Y9_DEKBR.
- phosphatidylethanolamine (1-16:0, 2-18:1) => pmet_r_3889_REV in the cell envelope. phosphatidylethanolamine (1-16:0, 2-18:1) transport, ER membrane-cell envelope (reversible) (arm), encoded by A0A3F2Y2Y9_DEKBR or A0A3F2XZV2_DEKBR or A0A3F2XZY8_DEKBR.
- 3.5162e-11 prot_A0A3F2Y2Y9 [cytoplasm] + pmet_r_3889_REV [cell envelope] => phosphatidylethanolamine (1-16:0, 2-18:1) [endoplasmic reticulum membrane]. phosphatidylethanolamine (1-16:0, 2-18:1) transport, ER membrane-cell envelope (reversible) (No1), encoded by A0A3F2Y2Y9_DEKBR.
- phosphatidylethanolamine (1-16:0, 2-18:1) => pmet_r_3825_REV in the endoplasmic reticulum membrane. phosphatidylethanolamine (1-16:0, 2-18:1) transport, Golgi membrane-ER membrane (reversible) (arm), encoded by A0A3F2Y2Y9_DEKBR or A0A3F2XZV2_DEKBR or A0A3F2XZY8_DEKBR.
- 3.5162e-11 prot_A0A3F2Y2Y9 [cytoplasm] + pmet_r_3825_REV [endoplasmic reticulum membrane] => phosphatidylethanolamine (1-16:0, 2-18:1) [Golgi membrane]. phosphatidylethanolamine (1-16:0, 2-18:1) transport, Golgi membrane-ER membrane (reversible) (No1), encoded by A0A3F2Y2Y9_DEKBR.
- phosphatidylethanolamine (1-16:0, 2-18:1) => pmet_r_3825 in the Golgi membrane. phosphatidylethanolamine (1-16:0, 2-18:1) transport, Golgi membrane-ER membrane (arm), encoded by A0A3F2Y2Y9_DEKBR or A0A3F2XZV2_DEKBR or A0A3F2XZY8_DEKBR.
- 3.5162e-11 prot_A0A3F2Y2Y9 [cytoplasm] + pmet_r_3825 [Golgi membrane] => phosphatidylethanolamine (1-16:0, 2-18:1) [endoplasmic reticulum membrane]. phosphatidylethanolamine (1-16:0, 2-18:1) transport, Golgi membrane-ER membrane (No1), encoded by A0A3F2Y2Y9_DEKBR.
- 3.5162e-11 prot_A0A3F2XZY8 [cytoplasm] + pmet_r_3825 [Golgi membrane] => phosphatidylethanolamine (1-16:0, 2-18:1) [endoplasmic reticulum membrane]. phosphatidylethanolamine (1-16:0, 2-18:1) transport, Golgi membrane-ER membrane (No3), encoded by A0A3F2XZY8_DEKBR.
- 3.5162e-11 prot_A0A3F2XZV2 [cytoplasm] + pmet_r_3825_REV [endoplasmic reticulum membrane] => phosphatidylethanolamine (1-16:0, 2-18:1) [Golgi membrane]. phosphatidylethanolamine (1-16:0, 2-18:1) transport, Golgi membrane-ER membrane (reversible) (No2), encoded by A0A3F2XZV2_DEKBR.
- 3.5162e-11 prot_A0A3F2XZY8 [cytoplasm] + pmet_r_3825_REV [endoplasmic reticulum membrane] => phosphatidylethanolamine (1-16:0, 2-18:1) [Golgi membrane]. phosphatidylethanolamine (1-16:0, 2-18:1) transport, Golgi membrane-ER membrane (reversible) (No3), encoded by A0A3F2XZY8_DEKBR.
- 3.5162e-11 prot_A0A3F2XZV2 [cytoplasm] + pmet_r_3889_REV [cell envelope] => phosphatidylethanolamine (1-16:0, 2-18:1) [endoplasmic reticulum membrane]. phosphatidylethanolamine (1-16:0, 2-18:1) transport, ER membrane-cell envelope (reversible) (No2), encoded by A0A3F2XZV2_DEKBR.
- 3.5162e-11 prot_A0A3F2XZY8 [cytoplasm] + pmet_r_3889_REV [cell envelope] => phosphatidylethanolamine (1-16:0, 2-18:1) [endoplasmic reticulum membrane]. phosphatidylethanolamine (1-16:0, 2-18:1) transport, ER membrane-cell envelope (reversible) (No3), encoded by A0A3F2XZY8_DEKBR.
- 3.5162e-11 prot_A0A3F2XZV2 [cytoplasm] + pmet_r_3889 [endoplasmic reticulum membrane] => phosphatidylethanolamine (1-16:0, 2-18:1) [cell envelope]. phosphatidylethanolamine (1-16:0, 2-18:1) transport, ER membrane-cell envelope (No2), encoded by A0A3F2XZV2_DEKBR.
- 3.5162e-11 prot_A0A3F2XZY8 [cytoplasm] + pmet_r_3889 [endoplasmic reticulum membrane] => phosphatidylethanolamine (1-16:0, 2-18:1) [cell envelope]. phosphatidylethanolamine (1-16:0, 2-18:1) transport, ER membrane-cell envelope (No3), encoded by A0A3F2XZY8_DEKBR.
- 3.5162e-11 prot_A0A3F2XZV2 [cytoplasm] + pmet_r_3826 [Golgi membrane] => phosphatidylethanolamine (1-16:1, 2-18:1) [endoplasmic reticulum membrane]. phosphatidylethanolamine (1-16:1, 2-18:1) transport, Golgi membrane-ER membrane (No2), encoded by A0A3F2XZV2_DEKBR.
- phosphatidylethanolamine (1-16:1, 2-18:1) [endoplasmic reticulum membrane] => 0.715992 phosphatidylethanolamine backbone [endoplasmic reticulum membrane] + 0.254413 C16:1 chain [cytoplasm] + 0.282467 C18:1 chain [cytoplasm]. phosphatidylethanolamine (1-16:1, 2-18:1) [endoplasmic reticulum membrane] SLIME rxn, no gene assigned. NOTES: pseudo-reaction part of the SLIMEr formalism (PR #112); units in mg/gDWh
- phosphatidylethanolamine (1-16:1, 2-18:1) [endoplasmic reticulum membrane] => phosphatidylethanolamine (1-16:1, 2-18:1) [lipid particle]. phosphatidylethanolamine (1-16:1, 2-18:1) transport, ER membrane-lipid particle, no gene assigned.
- phosphatidylethanolamine (1-16:1, 2-18:1) [lipid particle] => phosphatidylethanolamine (1-16:1, 2-18:1) [endoplasmic reticulum membrane]. phosphatidylethanolamine (1-16:1, 2-18:1) transport, ER membrane-lipid particle (reversible), no gene assigned.
- phosphatidylethanolamine (1-16:1, 2-18:1) [endoplasmic reticulum membrane] => phosphatidylethanolamine (1-16:1, 2-18:1) [mitochondrial membrane]. phosphatidylethanolamine (1-16:1, 2-18:1) transport, mitochondrial membrane-ER membrane (reversible), no gene assigned.
- phosphatidylethanolamine (1-16:1, 2-18:1) [mitochondrial membrane] => phosphatidylethanolamine (1-16:1, 2-18:1) [endoplasmic reticulum membrane]. phosphatidylethanolamine (1-16:1, 2-18:1) transport, mitochondrial membrane-ER membrane, no gene assigned.
- phosphatidylethanolamine (1-16:1, 2-18:1) [endoplasmic reticulum membrane] => phosphatidylethanolamine (1-16:1, 2-18:1) [vacuolar membrane]. phosphatidylethanolamine (1-16:1, 2-18:1) transport, vacuolar membrane-ER membrane (reversible), no gene assigned.
- phosphatidylethanolamine (1-16:1, 2-18:1) [vacuolar membrane] => phosphatidylethanolamine (1-16:1, 2-18:1) [endoplasmic reticulum membrane]. phosphatidylethanolamine (1-16:1, 2-18:1) transport, vacuolar membrane-ER membrane, no gene assigned.
- phosphatidylethanolamine (1-16:1, 2-18:1) => pmet_r_3890 in the endoplasmic reticulum membrane. phosphatidylethanolamine (1-16:1, 2-18:1) transport, ER membrane-cell envelope (arm), encoded by A0A3F2Y2Y9_DEKBR or A0A3F2XZV2_DEKBR or A0A3F2XZY8_DEKBR.
- 3.5162e-11 prot_A0A3F2Y2Y9 [cytoplasm] + pmet_r_3890 [endoplasmic reticulum membrane] => phosphatidylethanolamine (1-16:1, 2-18:1) [cell envelope]. phosphatidylethanolamine (1-16:1, 2-18:1) transport, ER membrane-cell envelope (No1), encoded by A0A3F2Y2Y9_DEKBR.
- phosphatidylethanolamine (1-16:1, 2-18:1) => pmet_r_3890_REV in the cell envelope. phosphatidylethanolamine (1-16:1, 2-18:1) transport, ER membrane-cell envelope (reversible) (arm), encoded by A0A3F2Y2Y9_DEKBR or A0A3F2XZV2_DEKBR or A0A3F2XZY8_DEKBR.
- 3.5162e-11 prot_A0A3F2Y2Y9 [cytoplasm] + pmet_r_3890_REV [cell envelope] => phosphatidylethanolamine (1-16:1, 2-18:1) [endoplasmic reticulum membrane]. phosphatidylethanolamine (1-16:1, 2-18:1) transport, ER membrane-cell envelope (reversible) (No1), encoded by A0A3F2Y2Y9_DEKBR.
- phosphatidylethanolamine (1-16:1, 2-18:1) => pmet_r_3826_REV in the endoplasmic reticulum membrane. phosphatidylethanolamine (1-16:1, 2-18:1) transport, Golgi membrane-ER membrane (reversible) (arm), encoded by A0A3F2Y2Y9_DEKBR or A0A3F2XZV2_DEKBR or A0A3F2XZY8_DEKBR.
- 3.5162e-11 prot_A0A3F2Y2Y9 [cytoplasm] + pmet_r_3826_REV [endoplasmic reticulum membrane] => phosphatidylethanolamine (1-16:1, 2-18:1) [Golgi membrane]. phosphatidylethanolamine (1-16:1, 2-18:1) transport, Golgi membrane-ER membrane (reversible) (No1), encoded by A0A3F2Y2Y9_DEKBR.
- phosphatidylethanolamine (1-16:1, 2-18:1) => pmet_r_3826 in the Golgi membrane. phosphatidylethanolamine (1-16:1, 2-18:1) transport, Golgi membrane-ER membrane (arm), encoded by A0A3F2Y2Y9_DEKBR or A0A3F2XZV2_DEKBR or A0A3F2XZY8_DEKBR.
- 3.5162e-11 prot_A0A3F2Y2Y9 [cytoplasm] + pmet_r_3826 [Golgi membrane] => phosphatidylethanolamine (1-16:1, 2-18:1) [endoplasmic reticulum membrane]. phosphatidylethanolamine (1-16:1, 2-18:1) transport, Golgi membrane-ER membrane (No1), encoded by A0A3F2Y2Y9_DEKBR.
- 3.5162e-11 prot_A0A3F2XZY8 [cytoplasm] + pmet_r_3826 [Golgi membrane] => phosphatidylethanolamine (1-16:1, 2-18:1) [endoplasmic reticulum membrane]. phosphatidylethanolamine (1-16:1, 2-18:1) transport, Golgi membrane-ER membrane (No3), encoded by A0A3F2XZY8_DEKBR.
- 3.5162e-11 prot_A0A3F2XZV2 [cytoplasm] + pmet_r_3826_REV [endoplasmic reticulum membrane] => phosphatidylethanolamine (1-16:1, 2-18:1) [Golgi membrane]. phosphatidylethanolamine (1-16:1, 2-18:1) transport, Golgi membrane-ER membrane (reversible) (No2), encoded by A0A3F2XZV2_DEKBR.
- 3.5162e-11 prot_A0A3F2XZY8 [cytoplasm] + pmet_r_3826_REV [endoplasmic reticulum membrane] => phosphatidylethanolamine (1-16:1, 2-18:1) [Golgi membrane]. phosphatidylethanolamine (1-16:1, 2-18:1) transport, Golgi membrane-ER membrane (reversible) (No3), encoded by A0A3F2XZY8_DEKBR.
- 3.5162e-11 prot_A0A3F2XZV2 [cytoplasm] + pmet_r_3890_REV [cell envelope] => phosphatidylethanolamine (1-16:1, 2-18:1) [endoplasmic reticulum membrane]. phosphatidylethanolamine (1-16:1, 2-18:1) transport, ER membrane-cell envelope (reversible) (No2), encoded by A0A3F2XZV2_DEKBR.
- 3.5162e-11 prot_A0A3F2XZY8 [cytoplasm] + pmet_r_3890_REV [cell envelope] => phosphatidylethanolamine (1-16:1, 2-18:1) [endoplasmic reticulum membrane]. phosphatidylethanolamine (1-16:1, 2-18:1) transport, ER membrane-cell envelope (reversible) (No3), encoded by A0A3F2XZY8_DEKBR.
- 3.5162e-11 prot_A0A3F2XZV2 [cytoplasm] + pmet_r_3890 [endoplasmic reticulum membrane] => phosphatidylethanolamine (1-16:1, 2-18:1) [cell envelope]. phosphatidylethanolamine (1-16:1, 2-18:1) transport, ER membrane-cell envelope (No2), encoded by A0A3F2XZV2_DEKBR.
- 3.5162e-11 prot_A0A3F2XZY8 [cytoplasm] + pmet_r_3890 [endoplasmic reticulum membrane] => phosphatidylethanolamine (1-16:1, 2-18:1) [cell envelope]. phosphatidylethanolamine (1-16:1, 2-18:1) transport, ER membrane-cell envelope (No3), encoded by A0A3F2XZY8_DEKBR.
- 3.5162e-11 prot_A0A3F2XZV2 [cytoplasm] + pmet_r_3827 [Golgi membrane] => phosphatidylethanolamine (1-18:0, 2-18:1) [endoplasmic reticulum membrane]. phosphatidylethanolamine (1-18:0, 2-18:1) transport, Golgi membrane-ER membrane (No2), encoded by A0A3F2XZV2_DEKBR.
- phosphatidylethanolamine (1-18:0, 2-18:1) [endoplasmic reticulum membrane] => 0.746062 phosphatidylethanolamine backbone [endoplasmic reticulum membrane] + 0.284483 C18:0 chain [cytoplasm] + 0.282467 C18:1 chain [cytoplasm]. phosphatidylethanolamine (1-18:0, 2-18:1) [endoplasmic reticulum membrane] SLIME rxn, no gene assigned. NOTES: pseudo-reaction part of the SLIMEr formalism (PR #112); units in mg/gDWh
- phosphatidylethanolamine (1-18:0, 2-18:1) [endoplasmic reticulum membrane] => phosphatidylethanolamine (1-18:0, 2-18:1) [lipid particle]. phosphatidylethanolamine (1-18:0, 2-18:1) transport, ER membrane-lipid particle, no gene assigned.
- phosphatidylethanolamine (1-18:0, 2-18:1) [lipid particle] => phosphatidylethanolamine (1-18:0, 2-18:1) [endoplasmic reticulum membrane]. phosphatidylethanolamine (1-18:0, 2-18:1) transport, ER membrane-lipid particle (reversible), no gene assigned.
- phosphatidylethanolamine (1-18:0, 2-18:1) [endoplasmic reticulum membrane] => phosphatidylethanolamine (1-18:0, 2-18:1) [mitochondrial membrane]. phosphatidylethanolamine (1-18:0, 2-18:1) transport, mitochondrial membrane-ER membrane (reversible), no gene assigned.
- phosphatidylethanolamine (1-18:0, 2-18:1) [mitochondrial membrane] => phosphatidylethanolamine (1-18:0, 2-18:1) [endoplasmic reticulum membrane]. phosphatidylethanolamine (1-18:0, 2-18:1) transport, mitochondrial membrane-ER membrane, no gene assigned.
- phosphatidylethanolamine (1-18:0, 2-18:1) [endoplasmic reticulum membrane] => phosphatidylethanolamine (1-18:0, 2-18:1) [vacuolar membrane]. phosphatidylethanolamine (1-18:0, 2-18:1) transport, vacuolar membrane-ER membrane (reversible), no gene assigned.
- phosphatidylethanolamine (1-18:0, 2-18:1) [vacuolar membrane] => phosphatidylethanolamine (1-18:0, 2-18:1) [endoplasmic reticulum membrane]. phosphatidylethanolamine (1-18:0, 2-18:1) transport, vacuolar membrane-ER membrane, no gene assigned.
- phosphatidylethanolamine (1-18:0, 2-18:1) => pmet_r_3891 in the endoplasmic reticulum membrane. phosphatidylethanolamine (1-18:0, 2-18:1) transport, ER membrane-cell envelope (arm), encoded by A0A3F2Y2Y9_DEKBR or A0A3F2XZV2_DEKBR or A0A3F2XZY8_DEKBR.
- 3.5162e-11 prot_A0A3F2Y2Y9 [cytoplasm] + pmet_r_3891 [endoplasmic reticulum membrane] => phosphatidylethanolamine (1-18:0, 2-18:1) [cell envelope]. phosphatidylethanolamine (1-18:0, 2-18:1) transport, ER membrane-cell envelope (No1), encoded by A0A3F2Y2Y9_DEKBR.
- phosphatidylethanolamine (1-18:0, 2-18:1) => pmet_r_3891_REV in the cell envelope. phosphatidylethanolamine (1-18:0, 2-18:1) transport, ER membrane-cell envelope (reversible) (arm), encoded by A0A3F2Y2Y9_DEKBR or A0A3F2XZV2_DEKBR or A0A3F2XZY8_DEKBR.
- 3.5162e-11 prot_A0A3F2Y2Y9 [cytoplasm] + pmet_r_3891_REV [cell envelope] => phosphatidylethanolamine (1-18:0, 2-18:1) [endoplasmic reticulum membrane]. phosphatidylethanolamine (1-18:0, 2-18:1) transport, ER membrane-cell envelope (reversible) (No1), encoded by A0A3F2Y2Y9_DEKBR.
- phosphatidylethanolamine (1-18:0, 2-18:1) => pmet_r_3827_REV in the endoplasmic reticulum membrane. phosphatidylethanolamine (1-18:0, 2-18:1) transport, Golgi membrane-ER membrane (reversible) (arm), encoded by A0A3F2Y2Y9_DEKBR or A0A3F2XZV2_DEKBR or A0A3F2XZY8_DEKBR.
- 3.5162e-11 prot_A0A3F2Y2Y9 [cytoplasm] + pmet_r_3827_REV [endoplasmic reticulum membrane] => phosphatidylethanolamine (1-18:0, 2-18:1) [Golgi membrane]. phosphatidylethanolamine (1-18:0, 2-18:1) transport, Golgi membrane-ER membrane (reversible) (No1), encoded by A0A3F2Y2Y9_DEKBR.
- phosphatidylethanolamine (1-18:0, 2-18:1) => pmet_r_3827 in the Golgi membrane. phosphatidylethanolamine (1-18:0, 2-18:1) transport, Golgi membrane-ER membrane (arm), encoded by A0A3F2Y2Y9_DEKBR or A0A3F2XZV2_DEKBR or A0A3F2XZY8_DEKBR.
- 3.5162e-11 prot_A0A3F2Y2Y9 [cytoplasm] + pmet_r_3827 [Golgi membrane] => phosphatidylethanolamine (1-18:0, 2-18:1) [endoplasmic reticulum membrane]. phosphatidylethanolamine (1-18:0, 2-18:1) transport, Golgi membrane-ER membrane (No1), encoded by A0A3F2Y2Y9_DEKBR.
- 3.5162e-11 prot_A0A3F2XZY8 [cytoplasm] + pmet_r_3827 [Golgi membrane] => phosphatidylethanolamine (1-18:0, 2-18:1) [endoplasmic reticulum membrane]. phosphatidylethanolamine (1-18:0, 2-18:1) transport, Golgi membrane-ER membrane (No3), encoded by A0A3F2XZY8_DEKBR.
- 3.5162e-11 prot_A0A3F2XZV2 [cytoplasm] + pmet_r_3827_REV [endoplasmic reticulum membrane] => phosphatidylethanolamine (1-18:0, 2-18:1) [Golgi membrane]. phosphatidylethanolamine (1-18:0, 2-18:1) transport, Golgi membrane-ER membrane (reversible) (No2), encoded by A0A3F2XZV2_DEKBR.
- 3.5162e-11 prot_A0A3F2XZY8 [cytoplasm] + pmet_r_3827_REV [endoplasmic reticulum membrane] => phosphatidylethanolamine (1-18:0, 2-18:1) [Golgi membrane]. phosphatidylethanolamine (1-18:0, 2-18:1) transport, Golgi membrane-ER membrane (reversible) (No3), encoded by A0A3F2XZY8_DEKBR.
- 3.5162e-11 prot_A0A3F2XZV2 [cytoplasm] + pmet_r_3891_REV [cell envelope] => phosphatidylethanolamine (1-18:0, 2-18:1) [endoplasmic reticulum membrane]. phosphatidylethanolamine (1-18:0, 2-18:1) transport, ER membrane-cell envelope (reversible) (No2), encoded by A0A3F2XZV2_DEKBR.
- 3.5162e-11 prot_A0A3F2XZY8 [cytoplasm] + pmet_r_3891_REV [cell envelope] => phosphatidylethanolamine (1-18:0, 2-18:1) [endoplasmic reticulum membrane]. phosphatidylethanolamine (1-18:0, 2-18:1) transport, ER membrane-cell envelope (reversible) (No3), encoded by A0A3F2XZY8_DEKBR.
- 3.5162e-11 prot_A0A3F2XZV2 [cytoplasm] + pmet_r_3891 [endoplasmic reticulum membrane] => phosphatidylethanolamine (1-18:0, 2-18:1) [cell envelope]. phosphatidylethanolamine (1-18:0, 2-18:1) transport, ER membrane-cell envelope (No2), encoded by A0A3F2XZV2_DEKBR.
- 3.5162e-11 prot_A0A3F2XZY8 [cytoplasm] + pmet_r_3891 [endoplasmic reticulum membrane] => phosphatidylethanolamine (1-18:0, 2-18:1) [cell envelope]. phosphatidylethanolamine (1-18:0, 2-18:1) transport, ER membrane-cell envelope (No3), encoded by A0A3F2XZY8_DEKBR.
- 3.5162e-11 prot_A0A3F2XZV2 [cytoplasm] + pmet_r_3828 [Golgi membrane] => phosphatidylethanolamine (1-18:1, 2-18:1) [endoplasmic reticulum membrane]. phosphatidylethanolamine (1-18:1, 2-18:1) transport, Golgi membrane-ER membrane (No2), encoded by A0A3F2XZV2_DEKBR.
- phosphatidylethanolamine (1-18:1, 2-18:1) [endoplasmic reticulum membrane] => 0.744046 phosphatidylethanolamine backbone [endoplasmic reticulum membrane] + 0.564934 C18:1 chain [cytoplasm]. phosphatidylethanolamine (1-18:1, 2-18:1) [endoplasmic reticulum membrane] SLIME rxn, no gene assigned. NOTES: pseudo-reaction part of the SLIMEr formalism (PR #112); units in mg/gDWh
- phosphatidylethanolamine (1-18:1, 2-18:1) [endoplasmic reticulum membrane] => phosphatidylethanolamine (1-18:1, 2-18:1) [lipid particle]. phosphatidylethanolamine (1-18:1, 2-18:1) transport, ER membrane-lipid particle, no gene assigned.
- phosphatidylethanolamine (1-18:1, 2-18:1) [lipid particle] => phosphatidylethanolamine (1-18:1, 2-18:1) [endoplasmic reticulum membrane]. phosphatidylethanolamine (1-18:1, 2-18:1) transport, ER membrane-lipid particle (reversible), no gene assigned.
- phosphatidylethanolamine (1-18:1, 2-18:1) [endoplasmic reticulum membrane] => phosphatidylethanolamine (1-18:1, 2-18:1) [mitochondrial membrane]. phosphatidylethanolamine (1-18:1, 2-18:1) transport, mitochondrial membrane-ER membrane (reversible), no gene assigned.
- phosphatidylethanolamine (1-18:1, 2-18:1) [mitochondrial membrane] => phosphatidylethanolamine (1-18:1, 2-18:1) [endoplasmic reticulum membrane]. phosphatidylethanolamine (1-18:1, 2-18:1) transport, mitochondrial membrane-ER membrane, no gene assigned.
- phosphatidylethanolamine (1-18:1, 2-18:1) [endoplasmic reticulum membrane] => phosphatidylethanolamine (1-18:1, 2-18:1) [vacuolar membrane]. phosphatidylethanolamine (1-18:1, 2-18:1) transport, vacuolar membrane-ER membrane (reversible), no gene assigned.
- phosphatidylethanolamine (1-18:1, 2-18:1) [vacuolar membrane] => phosphatidylethanolamine (1-18:1, 2-18:1) [endoplasmic reticulum membrane]. phosphatidylethanolamine (1-18:1, 2-18:1) transport, vacuolar membrane-ER membrane, no gene assigned.
- phosphatidylethanolamine (1-18:1, 2-18:1) => pmet_r_3892 in the endoplasmic reticulum membrane. phosphatidylethanolamine (1-18:1, 2-18:1) transport, ER membrane-cell envelope (arm), encoded by A0A3F2Y2Y9_DEKBR or A0A3F2XZV2_DEKBR or A0A3F2XZY8_DEKBR.
- 3.5162e-11 prot_A0A3F2Y2Y9 [cytoplasm] + pmet_r_3892 [endoplasmic reticulum membrane] => phosphatidylethanolamine (1-18:1, 2-18:1) [cell envelope]. phosphatidylethanolamine (1-18:1, 2-18:1) transport, ER membrane-cell envelope (No1), encoded by A0A3F2Y2Y9_DEKBR.
- phosphatidylethanolamine (1-18:1, 2-18:1) => pmet_r_3892_REV in the cell envelope. phosphatidylethanolamine (1-18:1, 2-18:1) transport, ER membrane-cell envelope (reversible) (arm), encoded by A0A3F2Y2Y9_DEKBR or A0A3F2XZV2_DEKBR or A0A3F2XZY8_DEKBR.
- 3.5162e-11 prot_A0A3F2Y2Y9 [cytoplasm] + pmet_r_3892_REV [cell envelope] => phosphatidylethanolamine (1-18:1, 2-18:1) [endoplasmic reticulum membrane]. phosphatidylethanolamine (1-18:1, 2-18:1) transport, ER membrane-cell envelope (reversible) (No1), encoded by A0A3F2Y2Y9_DEKBR.
- phosphatidylethanolamine (1-18:1, 2-18:1) => pmet_r_3828_REV in the endoplasmic reticulum membrane. phosphatidylethanolamine (1-18:1, 2-18:1) transport, Golgi membrane-ER membrane (reversible) (arm), encoded by A0A3F2Y2Y9_DEKBR or A0A3F2XZV2_DEKBR or A0A3F2XZY8_DEKBR.
- 3.5162e-11 prot_A0A3F2Y2Y9 [cytoplasm] + pmet_r_3828_REV [endoplasmic reticulum membrane] => phosphatidylethanolamine (1-18:1, 2-18:1) [Golgi membrane]. phosphatidylethanolamine (1-18:1, 2-18:1) transport, Golgi membrane-ER membrane (reversible) (No1), encoded by A0A3F2Y2Y9_DEKBR.
- phosphatidylethanolamine (1-18:1, 2-18:1) => pmet_r_3828 in the Golgi membrane. phosphatidylethanolamine (1-18:1, 2-18:1) transport, Golgi membrane-ER membrane (arm), encoded by A0A3F2Y2Y9_DEKBR or A0A3F2XZV2_DEKBR or A0A3F2XZY8_DEKBR.
- 3.5162e-11 prot_A0A3F2Y2Y9 [cytoplasm] + pmet_r_3828 [Golgi membrane] => phosphatidylethanolamine (1-18:1, 2-18:1) [endoplasmic reticulum membrane]. phosphatidylethanolamine (1-18:1, 2-18:1) transport, Golgi membrane-ER membrane (No1), encoded by A0A3F2Y2Y9_DEKBR.
- 3.5162e-11 prot_A0A3F2XZY8 [cytoplasm] + pmet_r_3828 [Golgi membrane] => phosphatidylethanolamine (1-18:1, 2-18:1) [endoplasmic reticulum membrane]. phosphatidylethanolamine (1-18:1, 2-18:1) transport, Golgi membrane-ER membrane (No3), encoded by A0A3F2XZY8_DEKBR.
- 3.5162e-11 prot_A0A3F2XZV2 [cytoplasm] + pmet_r_3828_REV [endoplasmic reticulum membrane] => phosphatidylethanolamine (1-18:1, 2-18:1) [Golgi membrane]. phosphatidylethanolamine (1-18:1, 2-18:1) transport, Golgi membrane-ER membrane (reversible) (No2), encoded by A0A3F2XZV2_DEKBR.
- 3.5162e-11 prot_A0A3F2XZY8 [cytoplasm] + pmet_r_3828_REV [endoplasmic reticulum membrane] => phosphatidylethanolamine (1-18:1, 2-18:1) [Golgi membrane]. phosphatidylethanolamine (1-18:1, 2-18:1) transport, Golgi membrane-ER membrane (reversible) (No3), encoded by A0A3F2XZY8_DEKBR.
- 3.5162e-11 prot_A0A3F2XZV2 [cytoplasm] + pmet_r_3892_REV [cell envelope] => phosphatidylethanolamine (1-18:1, 2-18:1) [endoplasmic reticulum membrane]. phosphatidylethanolamine (1-18:1, 2-18:1) transport, ER membrane-cell envelope (reversible) (No2), encoded by A0A3F2XZV2_DEKBR.
- 3.5162e-11 prot_A0A3F2XZY8 [cytoplasm] + pmet_r_3892_REV [cell envelope] => phosphatidylethanolamine (1-18:1, 2-18:1) [endoplasmic reticulum membrane]. phosphatidylethanolamine (1-18:1, 2-18:1) transport, ER membrane-cell envelope (reversible) (No3), encoded by A0A3F2XZY8_DEKBR.
- 3.5162e-11 prot_A0A3F2XZV2 [cytoplasm] + pmet_r_3892 [endoplasmic reticulum membrane] => phosphatidylethanolamine (1-18:1, 2-18:1) [cell envelope]. phosphatidylethanolamine (1-18:1, 2-18:1) transport, ER membrane-cell envelope (No2), encoded by A0A3F2XZV2_DEKBR.
- 3.5162e-11 prot_A0A3F2XZY8 [cytoplasm] + pmet_r_3892 [endoplasmic reticulum membrane] => phosphatidylethanolamine (1-18:1, 2-18:1) [cell envelope]. phosphatidylethanolamine (1-18:1, 2-18:1) transport, ER membrane-cell envelope (No3), encoded by A0A3F2XZY8_DEKBR.
- 5.5556e-05 prot_A0A3F2XZV2 [cytoplasm] + pmet_r_4457 [extracellular] => H+ [cytoplasm] + O-phosphoethanolamine [cytoplasm]. O-Phosphoryl-Ethanolamine transport in via proton symport (No2), encoded by A0A3F2XZV2_DEKBR.
- H+ [cytoplasm] + O-phosphoethanolamine [cytoplasm] => H+ [endoplasmic reticulum] + O-phosphoethanolamine [endoplasmic reticulum]. O-phosphoethanolamine transport, no gene assigned. NOTES: added after Gapfilling (PR #185); MNXR135002
- H+ [endoplasmic reticulum] + O-phosphoethanolamine [endoplasmic reticulum] => H+ [cytoplasm] + O-phosphoethanolamine [cytoplasm]. O-phosphoethanolamine transport (reversible), no gene assigned. NOTES: added after Gapfilling (PR #185); MNXR135002
- H+ + O-phosphoethanolamine => pmet_r_4457_REV in the cytoplasm. O-Phosphoryl-Ethanolamine transport in via proton symport (reversible) (arm), encoded by A0A3F2Y2Y9_DEKBR or A0A3F2XZV2_DEKBR or A0A3F2XZY8_DEKBR.
- 5.5556e-05 prot_A0A3F2Y2Y9 [cytoplasm] + pmet_r_4457_REV [cytoplasm] => H+ [extracellular] + O-phosphoethanolamine [extracellular]. O-Phosphoryl-Ethanolamine transport in via proton symport (reversible) (No1), encoded by A0A3F2Y2Y9_DEKBR.
- H+ + O-phosphoethanolamine => pmet_r_4457 in the extracellular. O-Phosphoryl-Ethanolamine transport in via proton symport (arm), encoded by A0A3F2Y2Y9_DEKBR or A0A3F2XZV2_DEKBR or A0A3F2XZY8_DEKBR.
- 5.5556e-05 prot_A0A3F2Y2Y9 [cytoplasm] + pmet_r_4457 [extracellular] => H+ [cytoplasm] + O-phosphoethanolamine [cytoplasm]. O-Phosphoryl-Ethanolamine transport in via proton symport (No1), encoded by A0A3F2Y2Y9_DEKBR.
- 5.5556e-05 prot_A0A3F2XZY8 [cytoplasm] + pmet_r_4457 [extracellular] => H+ [cytoplasm] + O-phosphoethanolamine [cytoplasm]. O-Phosphoryl-Ethanolamine transport in via proton symport (No3), encoded by A0A3F2XZY8_DEKBR.
- 5.5556e-05 prot_A0A3F2XZV2 [cytoplasm] + pmet_r_4457_REV [cytoplasm] => H+ [extracellular] + O-phosphoethanolamine [extracellular]. O-Phosphoryl-Ethanolamine transport in via proton symport (reversible) (No2), encoded by A0A3F2XZV2_DEKBR.
- 5.5556e-05 prot_A0A3F2XZY8 [cytoplasm] + pmet_r_4457_REV [cytoplasm] => H+ [extracellular] + O-phosphoethanolamine [extracellular]. O-Phosphoryl-Ethanolamine transport in via proton symport (reversible) (No3), encoded by A0A3F2XZY8_DEKBR.
- 10.5957 prot_pool => prot_A0A3F2XZV4 in the cytoplasm. draw_prot_A0A3F2XZV4, encoded by A0A3F2XZV4_DEKBR.
- 12.9719 prot_pool => prot_A0A3F2XZV9 in the cytoplasm. draw_prot_A0A3F2XZV9, encoded by A0A3F2XZV9_DEKBR.
- 33.7504 prot_pool => prot_A0A3F2XZW0 in the cytoplasm. draw_prot_A0A3F2XZW0, encoded by A0A3F2XZW0_DEKBR.
- 19.5507 prot_pool => prot_A0A3F2XZX1 in the cytoplasm. draw_prot_A0A3F2XZX1, encoded by A0A3F2XZX1_DEKBR.
- 133.984 prot_pool => prot_A0A3F2XZY8 in the cytoplasm. draw_prot_A0A3F2XZY8, encoded by A0A3F2XZY8_DEKBR.
- 83.4141 prot_pool => prot_A0A3F2Y005 in the cytoplasm. draw_prot_A0A3F2Y005, encoded by A0A3F2Y005_DEKBR.
- 57.8291 prot_pool => prot_A0A3F2Y058 in the cytoplasm. draw_prot_A0A3F2Y058, encoded by A0A3F2Y058_DEKBR.
- 43.2596 prot_pool => prot_A0A3F2Y071 in the cytoplasm. draw_prot_A0A3F2Y071, encoded by A0A3F2Y071_DEKBR.
- 37.8343 prot_pool => prot_A0A3F2Y083 in the cytoplasm. draw_prot_A0A3F2Y083, encoded by A0A3F2Y083_DEKBR.
- 44.8817 prot_pool => prot_A0A3F2Y086 in the cytoplasm. draw_prot_A0A3F2Y086, encoded by A0A3F2Y086_DEKBR.
- 33.4512 prot_pool => prot_A0A3F2Y0F2 in the cytoplasm. draw_prot_A0A3F2Y0F2, encoded by A0A3F2Y0F2_DEKBR.
- H2O + 4-nitrophenyl phosphate + 2.572e-06 prot_A0A3F2Y0F2 => H+ + phosphate + 4-nitrophenol in the cytoplasm. 4-nitrophenyl phosphate phosphohydrolase (No1), encoded by A0A3F2Y0F2_DEKBR.
- H+ + phosphate + 4-nitrophenol + 2.572e-06 prot_A0A3F2Y0F2 => H2O + 4-nitrophenyl phosphate in the cytoplasm. 4-nitrophenyl phosphate phosphohydrolase (reversible) (No1), encoded by A0A3F2Y0F2_DEKBR.
- 61.953 prot_pool => prot_A0A3F2Y0G5 in the cytoplasm. draw_prot_A0A3F2Y0G5, encoded by A0A3F2Y0G5_DEKBR.
- 89.8849 prot_pool => prot_A0A3F2Y0H3 in the cytoplasm. draw_prot_A0A3F2Y0H3, encoded by A0A3F2Y0H3_DEKBR.
- 102.467 prot_pool => prot_A0A3F2Y0T1 in the cytoplasm. draw_prot_A0A3F2Y0T1, encoded by A0A3F2Y0T1_DEKBR.
- H2O [Golgi] + Ca(2+) [cytoplasm] + ATP [Golgi] + 7.716e-10 prot_A0A3F2Y0T1 [cytoplasm] => H+ [Golgi] + phosphate [Golgi] + Ca(2+) [Golgi] + ADP [Golgi]. Calcium-transporting ATPase 2 (EC 3.6.3.8) (Golgi Ca(2+)-ATPase) (No1), encoded by A0A3F2Y0T1_DEKBR.
- 207.584 prot_pool => prot_A0A3F2Y0U1 in the cytoplasm. draw_prot_A0A3F2Y0U1, encoded by A0A3F2Y0U1_DEKBR.
- 24.0809 prot_pool => prot_A0A3F2Y0U8 in the cytoplasm. draw_prot_A0A3F2Y0U8, encoded by A0A3F2Y0U8_DEKBR.
- 74.8975 prot_pool => prot_A0A3F2Y0X7 in the cytoplasm. draw_prot_A0A3F2Y0X7, encoded by A0A3F2Y0X7_DEKBR.
- 18.3664 prot_pool => prot_A0A3F2Y0Y9 in the cytoplasm. draw_prot_A0A3F2Y0Y9, encoded by A0A3F2Y0Y9_DEKBR.
- 45.1207 prot_pool => prot_A0A3F2Y100 in the cytoplasm. draw_prot_A0A3F2Y100, encoded by A0A3F2Y100_DEKBR.
- ceramide-1 (C24) [endoplasmic reticulum] + H+ [endoplasmic reticulum] + NADPH [endoplasmic reticulum] + oxygen [endoplasmic reticulum] + 8.5734e-10 prot_A0A3F2Y100 [cytoplasm] => ceramide-2' (C24) [endoplasmic reticulum] + H2O [endoplasmic reticulum] + NADP(+) [endoplasmic reticulum]. ceramide-1 hydroxylase (24C) (No1), encoded by A0A3F2Y100_DEKBR.
- ceramide-2' (C24) [endoplasmic reticulum] => ceramide-2' (C24) [Golgi]. ceramide-2' (sphinganine:n-C24:0OH) transport, no gene assigned.
- ceramide-2' (C24) [Golgi] => 0.668141 ceramide backbone [Golgi] + 0.284483 C18:0 chain [cytoplasm] + 0.368644 C24:0 chain [cytoplasm]. ceramide-2' (C24) [Golgi] SLIME rxn, no gene assigned. NOTES: pseudo-reaction part of the SLIMEr formalism (PR #112); units in mg/gDWh
- ceramide backbone [Golgi] => ceramide backbone [cytoplasm]. ceramide transport, no gene assigned. NOTES: pseudo-reaction part of the SLIMEr formalism (PR #112); units in mg/gDWh
- ceramide-2' (C24) [Golgi] => ceramide-2' (C24) [endoplasmic reticulum]. ceramide-2' (sphinganine:n-C24:0OH) transport (reversible), no gene assigned.
- ceramide-1 (C26) [endoplasmic reticulum] + H+ [endoplasmic reticulum] + NADPH [endoplasmic reticulum] + oxygen [endoplasmic reticulum] + 8.5734e-10 prot_A0A3F2Y100 [cytoplasm] => ceramide-2' (C26) [endoplasmic reticulum] + H2O [endoplasmic reticulum] + NADP(+) [endoplasmic reticulum]. ceramide-1 hydroxylase (26C) (No1), encoded by A0A3F2Y100_DEKBR.
- ceramide-2' (C26) [endoplasmic reticulum] => ceramide-2' (C26) [Golgi]. ceramide-2' (sphinganine:n-C26:0OH) transport, no gene assigned.
- ceramide-2' (C26) [Golgi] => 0.696195 ceramide backbone [Golgi] + 0.284483 C18:0 chain [cytoplasm] + 0.396698 C26:0 chain [cytoplasm]. ceramide-2' (C26) [Golgi] SLIME rxn, no gene assigned. NOTES: pseudo-reaction part of the SLIMEr formalism (PR #112); units in mg/gDWh
- ceramide-2' (C26) [Golgi] => ceramide-2' (C26) [endoplasmic reticulum]. ceramide-2' (sphinganine:n-C26:0OH) transport (reversible), no gene assigned.
- ceramide-2 (C24) [endoplasmic reticulum] + H+ [endoplasmic reticulum] + NADPH [endoplasmic reticulum] + oxygen [endoplasmic reticulum] + 8.5734e-10 prot_A0A3F2Y100 [cytoplasm] => ceramide-3 (C24) [endoplasmic reticulum] + H2O [endoplasmic reticulum] + NADP(+) [endoplasmic reticulum]. ceramide-3 synthase (24C) (No1), encoded by A0A3F2Y100_DEKBR.
- ceramide-3 (C24) [endoplasmic reticulum] => ceramide-3 (C24) [Golgi]. ceramide-3 (Phytosphingosine:n-C24:0OH) transport, no gene assigned.
- ceramide-3 (C24) [Golgi] => 0.684141 ceramide backbone [Golgi] + 0.284483 C18:0 chain [cytoplasm] + 0.368644 C24:0 chain [cytoplasm]. ceramide-3 (C24) [Golgi] SLIME rxn, no gene assigned. NOTES: pseudo-reaction part of the SLIMEr formalism (PR #112); units in mg/gDWh